Organism: Tumebacillus flagellatus. Proteins placed by automatic annotation (unreviewed entries).

Sub-pathway: dimethylallyl diphosphate from (2E)-4-hydroxy-3-methylbutenyl diphosphate
Step 1 of 1: 4-hydroxy-3-methylbut-2-enyl diphosphate reductase (EC 1.17.7.4). Genes: ispH (EL26_22645, A0A074LMP4)
  dimethylallyl diphosphate + 2 oxidized [2Fe-2S]-[ferredoxin] + H2O = (2E)-4-hydroxy-3-methylbut-2-enyl diphosphate + 2 reduced [2Fe-2S]-[ferredoxin] + 2 H(+) [RHEA:24825]
  isopentenyl diphosphate + 2 oxidized [2Fe-2S]-[ferredoxin] + H2O = (2E)-4-hydroxy-3-methylbut-2-enyl diphosphate + 2 reduced [2Fe-2S]-[ferredoxin] + 2 H(+) [RHEA:24488]

Pathway: dimethylallyl diphosphate biosynthesis (isoprenoid biosynthesis) in Tumebacillus flagellatus.
